EMBL GEMs Brachybacterium phenoliresistens W13A50: Murein Recycling
Organism: Brachybacterium phenoliresistens W13A50
10 reactions and 3 genes.
The model file names no subsystems; reactions are grouped by the subsystem or pathway that their identifiers have in BiGG, VMH, KEGG or MetaCyc, so a group may be only a fragment of its pathway.

reaction | equation | compartment | EC | gene rule | PMID
ALAALAD_1: D alanine D alanine dipeptidase | D-Alanyl-D-alanine + H2O -> 2 D-Alanine | periplasm | 3.4.13.22 | - | -
MDDEP2pp: Murein D,D-endopeptidase (murein3px4p) (periplasm) | H2O + Two disacharide linked murein units, tripeptide crosslinked tetrapeptide (A2pm->D-ala) (middle of chain) -> Two linked disacharide tetrapeptide and tripeptide murein units (uncrosslinked, middle of chain) | periplasm | - | - | -
MLTGY2pp: Murein lytic transglycosylase (murein4p3p) (periplasm) | Two linked disacharide tetrapeptide and tripeptide murein units (uncrosslinked, middle of chain) -> N-Acetyl-D-glucosamine(anhydrous)N-Acetylmuramyl-tripeptide + N-Acetyl-D-glucosamine(anhydrous)N-Acetylmuramyl-tetrapeptide | periplasm | - | - | -
AGM3Pt2pp: GlcNAc-anhMurNAc tripeptide transport in via proton symport (periplasm) | N-Acetyl-D-glucosamine(anhydrous)N-Acetylmuramyl-tripeptide [periplasm] + H+ [periplasm] -> N-Acetyl-D-glucosamine(anhydrous)N-Acetylmuramyl-tripeptide [cytosol] + H+ [cytosol] | several | - | - | -
AGM3PH: N-Acetyl-D-glucosamine(anhydrous)N-Acetylmuramyl-tripeptide beta -1,4-N-acetylglucosaminidase | N-Acetyl-D-glucosamine(anhydrous)N-Acetylmuramyl-tripeptide + H2O -> N-Acetyl-D-glucosamine + 1,6-anhydrous-N-Acetylmuramyl-tripeptide | cytosol | - | WP_038371205.1 | -
ACGAMK: N-acetylglucosamine kinase | N-Acetyl-D-glucosamine + ATP -> N-Acetyl-D-glucosamine 6-phosphate + ADP + H+ | cytosol | 2.7.1.59 | - | -
AM3PA: Anhydrous-N-Acetylmuramyl-tripeptide amidase | 1,6-anhydrous-N-Acetylmuramyl-tripeptide + H2O -> L-alanine-D-glutamate-meso-2,6-diaminoheptanedioate + 1,6-anhydrous-N-Acetylmuramate | cytosol | - | WP_084148579.1 | -
UM3PL: UDP-N-acetylmuramate:L-alanyl-gamma-D-glutamyl-meso-diaminopimelate ligase | L-alanine-D-glutamate-meso-2,6-diaminoheptanedioate + ATP + UDP-N-acetylmuramate -> ADP + H+ + Phosphate + UDP-N-acetylmuramoyl-L-alanyl-D-gamma-glutamyl-meso-2,6-diaminopimelate | cytosol | - | - | -
ANHMK: 1,6-anhydrous-N-Acetylmuramate kinase | 1,6-anhydrous-N-Acetylmuramate + ATP + H2O -> N-acetylmuramate 6-phosphate + ADP + H+ | cytosol | - | WP_038373722.1 | -
AGM4PApp: N-Acetyl-D-glucosamine(anhydrous)N-Acetylmuramyl-tetrapeptide amidase (periplasm) | N-Acetyl-D-glucosamine(anhydrous)N-Acetylmuramyl-tetrapeptide + H2O -> L-alanine-D-glutamate-meso-2,6-diaminoheptanedioate-D-alanine + N-Acetyl-D-glucosamine(anhydrous)N-Acetylmuramic acid | periplasm | - | WP_084148579.1 | -

Genes: WP_038371205.1, WP_084148579.1, WP_038373722.1